# Protein biosynthesis > organelle machinery > mitochondrial ribosome > small ribosomal subunit proteome > component mtRPS12

Organism: Setaria italica
Source: MapMan bin assignment (PLAZA 5.0)

Genes assigned to this bin (1):
- Seita.J009000

Identifier: 17.7.1.2.10
Parent bin: Protein biosynthesis > organelle machinery > mitochondrial ribosome > small ribosomal subunit proteome
